# Citrate cycle (TCA cycle) - Saccharolobus sp. A20
KEGG pathway sula00020
Organism: Saccharolobus sp. A20 (Prokaryotes > Archaea > Thermoproteota > Saccharolobus)
Derived from the reference map by orthology, which does not show that the pathway is active here.
Class: Metabolism > Carbohydrate metabolism

The citrate cycle (TCA cycle, Krebs cycle) is an important aerobic pathway for the final steps of the oxidation of carbohydrates and fatty acids. The cycle starts with acetyl-CoA, the activated form of acetate, derived from glycolysis and pyruvate oxidation for carbohydrates and from beta oxidation of fatty acids. The two-carbon acetyl group in acetyl-CoA is transferred to the four-carbon compound of oxaloacetate to form the six-carbon compound of citrate. In a series of reactions two carbons in citrate are oxidized to CO2 and the reaction pathway supplies NADH for use in the oxidative phosphorylation and other metabolic processes. The pathway also supplies important precursor metabolites including 2-oxoglutarate. At the end of the cycle the remaining four-carbon part is transformed back to oxaloacetate. According to the genome sequence data, many organisms seem to lack genes for the full cycle, but contain genes for specific segments.

[Citrate cycle (TCA cycle, Krebs cycle) (module M00009, complete in this genome)]
1) Acetyl-CoA + Oxaloacetate <=> Citrate. Citrate + CoA <=> Acetyl-CoA + H2O + Oxaloacetate (R00351, EC 2.3.3.1). Catalysed by citrate synthase: BFU36_09420.
2) Citrate <=> Isocitrate. Citrate <=> cis-Aconitate + H2O (R01325, EC 4.2.1.3). Catalysed by aconitate hydratase: BFU36_01060. Then: Isocitrate <=> cis-Aconitate + H2O (R01900, EC 4.2.1.3). Catalysed by aconitate hydratase: BFU36_01060. Alternatively: Citrate <=> Isocitrate (R01324, EC 4.2.1.3). Catalysed by aconitate hydratase: BFU36_01060.
3) Isocitrate => 2-Oxoglutarate. Isocitrate + NADP+ <=> Oxalosuccinate + NADPH + H+ (R01899, EC 1.1.1.42). Catalysed by isocitrate dehydrogenase: BFU36_09635. Then: Oxalosuccinate <=> 2-Oxoglutarate + CO2 (R00268, EC 1.1.1.42). Catalysed by isocitrate dehydrogenase: BFU36_09635. Alternatively: Isocitrate + NADP+ <=> 2-Oxoglutarate + CO2 + NADPH + H+ (R00267, EC 1.1.1.42). Catalysed by isocitrate dehydrogenase: BFU36_09635.
4) 2-Oxoglutarate + Enzyme N6-(lipoyl)lysine => [Dihydrolipoyllysine-residue succinyltransferase] S-succinyldihydrolipoyllysine. Reaction R00621 then R03316 or R01700. No gene is listed for this step.
5) [Dihydrolipoyllysine-residue succinyltransferase] S-succinyldihydrolipoyllysine <=> Succinyl-CoA + Enzyme N6-(dihydrolipoyl)lysine. Reaction R02570. No gene is listed for this step.
6) Enzyme N6-(dihydrolipoyl)lysine <=> Enzyme N6-(lipoyl)lysine. Enzyme N6-(dihydrolipoyl)lysine + NAD+ <=> Enzyme N6-(lipoyl)lysine + NADH + H+ (R07618, EC 1.8.1.4). Catalysed by dihydrolipoyl dehydrogenase: BFU36_00940, BFU36_09505, BFU36_11465, BFU36_12325.
* Alternative to steps 4-5: 2-Oxoglutarate <=> Succinyl-CoA. 2 Reduced ferredoxin + Succinyl-CoA + CO2 + 2 H+ <=> 2 Oxidized ferredoxin + 2-Oxoglutarate + CoA (R01197, EC 1.2.7.11, 1.2.7.3). Catalysed by 2-oxoglutarate/2-oxoacid ferredoxin oxidoreductase subunit alpha: BFU36_11130; 2-oxoglutarate/2-oxoacid ferredoxin oxidoreductase subunit beta: BFU36_11135.
7) Succinyl-CoA <=> Succinate. ATP + Succinate + CoA <=> ADP + Orthophosphate + Succinyl-CoA (R00405, EC 6.2.1.5). Catalysed by succinyl-CoA synthetase alpha subunit: BFU36_08415; succinyl-CoA synthetase beta subunit: BFU36_08420.
8) Succinate <=> Fumarate. Quinone + Succinate <=> Hydroquinone + Fumarate (R02164, EC 1.3.5.1). Catalysed by succinate dehydrogenase flavoprotein subunit: BFU36_10445; succinate dehydrogenase iron-sulfur subunit: BFU36_10440; succinate dehydrogenase cytochrome b subunit: BFU36_10435; succinate dehydrogenase subunit D: BFU36_10430.
9) Fumarate <=> (S)-Malate. (S)-Malate <=> Fumarate + H2O (R01082, EC 4.2.1.2). Catalysed by fumarate hydratase, class II: BFU36_01195.
10) (S)-Malate <=> Oxaloacetate. (S)-Malate + NAD+ <=> Oxaloacetate + NADH + H+ (R00342, EC 1.1.1.37). Catalysed by malate dehydrogenase: BFU36_09440.

[Pyruvate oxidation, pyruvate => acetyl-CoA (module M00307, complete in this genome)]
1) Pyruvate + Thiamin diphosphate => 2-(alpha-Hydroxyethyl)thiamine diphosphate. Reaction R00014. No gene is listed for this step.
2) 2-(alpha-Hydroxyethyl)thiamine diphosphate + Enzyme N6-(lipoyl)lysine => [Dihydrolipoyllysine-residue acetyltransferase] S-acetyldihydrolipoyllysine + Thiamin diphosphate. Reaction R03270. No gene is listed for this step.
3) [Dihydrolipoyllysine-residue acetyltransferase] S-acetyldihydrolipoyllysine <=> Acetyl-CoA + Enzyme N6-(dihydrolipoyl)lysine. Acetyl-CoA + Enzyme N6-(dihydrolipoyl)lysine <=> CoA + [Dihydrolipoyllysine-residue acetyltransferase] S-acetyldihydrolipoyllysine (R02569, EC 2.3.1.12). Catalysed by pyruvate dehydrogenase E2 component (dihydrolipoyllysine-residue acetyltransferase): BFU36_12305.
* Alternative to steps 1-3: Pyruvate => Acetyl-CoA. Pyruvate + CoA + NAD+ <=> Acetyl-CoA + CO2 + NADH + H+ (R00209, EC 1.2.1.104). Catalysed by dihydrolipoyl dehydrogenase: BFU36_00940, BFU36_09505, BFU36_11465, BFU36_12325; pyruvate dehydrogenase E2 component (dihydrolipoyllysine-residue acetyltransferase): BFU36_12305. Alternatively: 2 Reduced ferredoxin + Acetyl-CoA + CO2 + 2 H+ <=> 2 Oxidized ferredoxin + Pyruvate + CoA (R01196, EC 1.2.7.1, 1.2.7.11). Catalysed by pyruvate ferredoxin oxidoreductase alpha subunit: BFU36_00695, BFU36_06385; pyruvate ferredoxin oxidoreductase beta subunit: BFU36_00700, BFU36_06380; pyruvate ferredoxin oxidoreductase delta subunit: BFU36_00690, BFU36_06390; pyruvate ferredoxin oxidoreductase gamma subunit: BFU36_06395; 2-oxoglutarate/2-oxoacid ferredoxin oxidoreductase subunit alpha: BFU36_11130; 2-oxoglutarate/2-oxoacid ferredoxin oxidoreductase subunit beta: BFU36_11135.
4) Enzyme N6-(dihydrolipoyl)lysine <=> Enzyme N6-(lipoyl)lysine. Reaction R07618 (BFU36_00940, BFU36_09505, BFU36_11465, BFU36_12325), as in step 6 of module M00009.

[Further reactions]
* Oxaloacetate => Phosphoenolpyruvate. GTP + Oxaloacetate <=> GDP + Phosphoenolpyruvate + CO2 (R00431, EC 4.1.1.32). Catalysed by phosphoenolpyruvate carboxykinase (GTP): BFU36_11015.
* Oxaloacetate => Phosphoenolpyruvate. ITP + Oxaloacetate <=> IDP + Phosphoenolpyruvate + CO2 (R00726, EC 4.1.1.32). Catalysed by phosphoenolpyruvate carboxykinase (GTP): BFU36_11015.

[Compounds on the reference map, across all species]
Pyruvate; Acetyl-CoA; 2-Oxoglutarate; Oxaloacetate; Succinate; Thiamin diphosphate; Phosphoenolpyruvate; Succinyl-CoA; Fumarate; (S)-Malate; Citrate; Isocitrate; cis-Aconitate; 2-(alpha-Hydroxyethyl)thiamine diphosphate; Oxalosuccinate; 3-Carboxy-1-hydroxypropyl-ThPP; Enzyme N6-(lipoyl)lysine; Enzyme N6-(dihydrolipoyl)lysine; [Dihydrolipoyllysine-residue succinyltransferase] S-succinyldihydrolipoyllysine; [Dihydrolipoyllysine-residue acetyltransferase] S-acetyldihydrolipoyllysine

[Modules complete in this genome]
* Citrate cycle, first carbon oxidation, oxaloacetate => 2-oxoglutarate (M00010)
* Citrate cycle, second carbon oxidation, 2-oxoglutarate => oxaloacetate (M00011)
* Gluconeogenesis, oxaloacetate => fructose-6P (M00003)
* Citrate cycle (TCA cycle, Krebs cycle) (M00009)
* Pyruvate oxidation, pyruvate => acetyl-CoA (M00307)

[Related pathways]
* Glycolysis / Gluconeogenesis; Ascorbate and aldarate metabolism; Fatty acid biosynthesis; Fatty acid degradation; Oxidative phosphorylation; Arginine biosynthesis; Alanine, aspartate and glutamate metabolism; Valine, leucine and isoleucine degradation; Tyrosine metabolism; D-Amino acid metabolism; Glyoxylate and dicarboxylate metabolism
